MapMan bin: Solute transport > carrier-mediated transport > MFS superfamily > OCT family
Species: Triticum aestivum
Database: MapMan bin assignment (PLAZA 5.0)
Identifier: 24.2.2.3
Parent bin: Solute transport > carrier-mediated transport > MFS superfamily
Child terms with annotated genes: Solute transport > carrier-mediated transport > MFS superfamily > OCT family > nicotinate transporter (NiaP) (16); Solute transport > carrier-mediated transport > MFS superfamily > OCT family > organic cation transporter (OCT) (21)

Solute transport > carrier-mediated transport > MFS superfamily > OCT family > nicotinate transporter (NiaP) (16):
LOC123044479 LOC123046496 LOC123052340 LOC123054353 LOC123089765 LOC123104816 LOC123104933 LOC123104934 LOC123113101 LOC123113235 LOC123113236 LOC123122628 LOC123122743 LOC123122744 LOC123188189 LOC123190234

Solute transport > carrier-mediated transport > MFS superfamily > OCT family > organic cation transporter (OCT) (21):
- LOC123042246 (organic cation/carnitine transporter 4-like)
- LOC123044549 (organic cation/carnitine transporter 2)
- LOC123046899 (organic cation/carnitine transporter 4)
- LOC123046902 (organic cation/carnitine transporter 4)
- LOC123050185 (organic cation/carnitine transporter 4-like)
- LOC123050186 (organic cation/carnitine transporter 4-like)
- LOC123052398 (organic cation/carnitine transporter 2)
- LOC123054739 (organic cation/carnitine transporter 4)
- LOC123054740 (organic cation/carnitine transporter 4)
- LOC123054741 (organic cation/carnitine transporter 4)
- LOC123082597 (organic cation/carnitine transporter 2-like)
- LOC123101853 (organic cation/carnitine transporter 4-like)
- LOC123104934 (organic cation/carnitine transporter 7)
- LOC123113235 (organic cation/carnitine transporter 7)
- LOC123186213 (organic cation/carnitine transporter 4-like)
- LOC123186214 (organic cation/carnitine transporter 4)
- LOC123186215 (organic cation/carnitine transporter 4)
- LOC123188263 (organic cation/carnitine transporter 2)
- LOC123190581 (organic cation/carnitine transporter 4)
- LOC123190585 (organic cation/carnitine transporter 4)
- TraesCS2D03G1078800
